Organism: Saccharolobus islandicus REY15A. Proteins placed by automatic annotation (unreviewed entries).

Sub-pathway: NAD(+) from deamido-NAD(+) (ammonia route)
Step 1 of 1: NAD(+) synthase (EC 6.3.1.5). Genes: nadE (SiRe_2684, F0NCD2)
  deamido-NAD(+) + NH4(+) + ATP = AMP + diphosphate + NAD(+) + H(+) [RHEA:21188]

Sub-pathway: NAD(+) from nicotinamide D-ribonucleotide
Step 1 of 1: nicotinamide-nucleotide adenylyltransferase (EC 2.7.7.1). Genes: SiRe_1742 (F0NBP4)
  beta-nicotinamide D-ribonucleotide + ATP + H(+) = diphosphate + NAD(+) [RHEA:21360]

Sub-pathway: nicotinate D-ribonucleotide from nicotinate
Step 1 of 1: nicotinate phosphoribosyltransferase (EC 6.3.4.21). Genes: SiRe_1646 (F0NHX1)
  5-phospho-alpha-D-ribose 1-diphosphate + nicotinate + ATP + H2O = nicotinate beta-D-ribonucleotide + ADP + phosphate + diphosphate [RHEA:36163]

Sub-pathway: quinolinate from iminoaspartate
Step 1 of 1: quinolinate synthase (EC 2.5.1.72). Genes: nadA (SiRe_1089, F0NHD5)
  iminosuccinate + dihydroxyacetone phosphate = quinolinate + phosphate + 2 H2O + H(+) [RHEA:25888]

Sub-pathway: nicotinate D-ribonucleotide from quinolinate
Step 1 of 1: nicotinate-nucleotide diphosphorylase (carboxylating) (EC 2.4.2.19). Genes: SiRe_1091 (F0NHD7)
  nicotinate beta-D-ribonucleotide + CO2 + diphosphate = quinolinate + 5-phospho-alpha-D-ribose 1-diphosphate + 2 H(+) [RHEA:12733]

Not placed at a step:
Other members. Genes: SiRe_1090 (F0NHD6)

Pathway: NAD(+) biosynthesis (cofactor biosynthesis) in Saccharolobus islandicus REY15A.
